One subsystem of AGORA2 Paludibacter jiangxiensis NM7, a genome-scale metabolic model of Paludibacter jiangxiensis NM7, version 2.01: 25 reactions and 14 genes.
Reactions are grouped by the subsystem they have in other AGORA2 strains.

reaction | equation | compartment | EC | gene rule | PMID
glucosamine-1-phosphate N-acetyltransferase | Acetyl-CoA + D-Glucosamine 1-phosphate -> N-Acetyl-D-glucosamine 1-phosphate + CoA + H+ | cytoplasm | 2.3.1.157 | - | -
phosphoglucosamine mutase | D-Glucosamine 1-phosphate <-> D-Glucosamine 6-phosphate | cytoplasm | 5.4.2.10 | PJIAN_RS08355 | -
DTDP-4-Dehydrorhamnose 3, 5-Epimerase | dTDP-4-dehydro-6-deoxy-alpha-D-glucose(2-) -> dTDP-4-dehydro-6-deoxy-L-mannose(2-) | cytoplasm | 5.1.3.13 | PJIAN_RS04470 or PJIAN_RS02555 | -
myristoyl-lipoteichoic acid synthesis (n=24), linked, N-acetylglucosamine substituted | Myristoyllipoteichoic acid (n=24), linked, unsubstituted + 24 UDP-N-acetyl-alpha-D-glucosamine(2-) <-> 24 H+ + Myristoyllipoteichoic acid (n=24), linked, N-acetyl-D-glucosamine + 24 UDP | cytoplasm | 2.7.8.- | PJIAN_RS04420 | -
palmitoyl-lipoteichoic acid synthesis (n=24), linked, N-acetylglucosamine substituted | Palmitoyllipoteichoic acid (n=24), linked, unsubstituted + 24 UDP-N-acetyl-alpha-D-glucosamine(2-) <-> 24 H+ + Palmitoyllipoteichoic acid (n=24), linked, N-acetyl-D-glucosamine + 24 UDP | cytoplasm | 2.7.8.- | PJIAN_RS04420 | -
stearoyl-lipoteichoic acid synthesis (n=24), linked, N-acetylglucosamine substituted | Stearoyllipoteichoic acid (n=24), linked, unsubstituted + 24 UDP-N-acetyl-alpha-D-glucosamine(2-) <-> 24 H+ + Stearoyllipoteichoic acid (n=24), linked, N-acetyl-D-glucosamine + 24 UDP | cytoplasm | 2.7.8.- | PJIAN_RS04420 | -
anteisopentadecanoyl-lipoteichoic acid synthesis (n=24), linked, N-acetylglucosamine substituted | Anteisopentadecanoyllipoteichoic acid (n=24), linked, unsubstituted + 24 UDP-N-acetyl-alpha-D-glucosamine(2-) <-> Anteisopentadecanoyllipoteichoic acid (n=24), linked, N-acetyl-D-glucosamine + 24 H+ + 24 UDP | cytoplasm | 2.7.8.- | PJIAN_RS04420 | -
anteisoheptadecanoyl-lipoteichoic acid synthesis (n=24), linked, N-acetylglucosamine substituted | Anteisoheptadecanoyllipoteichoic acid (n=24), linked, unsubstituted + 24 UDP-N-acetyl-alpha-D-glucosamine(2-) <-> Anteisoheptadecanoyllipoteichoic acid (n=24), linked, N-acetyl-D-glucosamine + 24 H+ + 24 UDP | cytoplasm | 2.7.8.- | PJIAN_RS04420 | -
isotetradecanoyl-lipoteichoic acid synthesis (n=24), linked, N-acetylglucosamine substituted | Isotetradecanoyllipoteichoic acid (n=24), linked, unsubstituted + 24 UDP-N-acetyl-alpha-D-glucosamine(2-) <-> 24 H+ + Isotetradecanoyllipoteichoic acid (n=24), linked, N-acetyl-D-glucosamine + 24 UDP | cytoplasm | 2.7.8.- | PJIAN_RS04420 | -
isopentadecanoyl-lipoteichoic acid synthesis (n=24), linked, N-acetylglucosamine substituted | Isopentadecanoyllipoteichoic acid (n=24), linked, unsubstituted + 24 UDP-N-acetyl-alpha-D-glucosamine(2-) <-> 24 H+ + Isopentadecanoyllipoteichoic acid (n=24), linked, N-acetyl-D-glucosamine + 24 UDP | cytoplasm | 2.7.8.- | PJIAN_RS04420 | -
isohexadecanoyl-lipoteichoic acid synthesis (n=24), linked, N-acetylglucosamine substituted | Isohexadecanoyllipoteichoic acid (n=24), linked, unsubstituted + 24 UDP-N-acetyl-alpha-D-glucosamine(2-) <-> 24 H+ + Isohexadecanoyllipoteichoic acid (n=24), linked, N-acetyl-D-glucosamine + 24 UDP | cytoplasm | 2.7.8.- | PJIAN_RS04420 | -
isoheptadecanoyl-lipoteichoic acid synthesis (n=24), linked, N-acetylglucosamine substituted | Isoheptadecanoyllipoteichoic acid (n=24), linked, unsubstituted + 24 UDP-N-acetyl-alpha-D-glucosamine(2-) <-> 24 H+ + Isoheptadecanoyllipoteichoic acid (n=24), linked, N-acetyl-D-glucosamine + 24 UDP | cytoplasm | 2.7.8.- | PJIAN_RS04420 | -
UDP-N-acetylenolpyruvoylglucosamine reductase | H+ + NADPH + UDP-N-acetyl-3-O-(1-carboxyvinyl)-D-glucosamine -> NADP+ + UDP-N-acetylmuramate | cytoplasm | 1.1.1.158 | PJIAN_RS05865 | -
UDP-N-acetylmuramoyl-L-alanine synthetase | L-alanine + ATP + UDP-N-acetylmuramate -> ADP + H+ + phosphate + UDP-N-acetylmuramoyl-L-alanine | cytoplasm | 6.3.2.8 | PJIAN_RS02690 | -
UDP-N-acetylmuramoyl-L-alanyl-D-glutamate synthetase | ATP + D-Glutamate + UDP-N-acetylmuramoyl-L-alanine -> ADP + H+ + phosphate + UDP-N-acetylmuramoyl-L-alanyl-D-glutamate | cytoplasm | 6.3.2.9 | PJIAN_RS01575 | -
UDP-N-acetylmuramoyl-L-alanyl-D-glutamyl-meso-2,6-diaminopimelate synthetase | meso-2,6-Diaminoheptanedioate + ATP + UDP-N-acetylmuramoyl-L-alanyl-D-glutamate -> ADP + H+ + phosphate + UDP-N-acetylmuramoyl-L-alanyl-D-gamma-glutamyl-meso-2,6-diaminopimelate | cytoplasm | 6.3.2.13 | PJIAN_RS01565 | -
UDP-N-acetylmuramoyl-L-alanyl-D-glutamyl-meso-2,6-diaminopimeloyl-D-alanyl-D-alanine synthetase | D-Alanyl-D-alanine + ATP + UDP-N-acetylmuramoyl-L-alanyl-D-gamma-glutamyl-meso-2,6-diaminopimelate -> ADP + H+ + phosphate + UDP-N-acetylmuramoyl-L-alanyl-D-glutamyl-meso-2,6-diaminopimeloyl-D-alanyl-D-alanine | cytoplasm | 6.3.2.15 | - | -
phospho-N-acetylmuramoyl-pentapeptide-transferase (meso-2,6-diaminopimelate) | Undecaprenyl phosphate + UDP-N-acetylmuramoyl-L-alanyl-D-glutamyl-meso-2,6-diaminopimeloyl-D-alanyl-D-alanine -> Undecaprenyl-diphospho-N-acetylmuramoyl-L-alanyl-D-glutamyl-meso-2,6-diaminopimeloyl-D-alanyl-D-alanine + UMP | cytoplasm | 2.7.8.13 | PJIAN_RS01570 | -
UDP-N-acetylglucosamine-N-acetylmuramyl-(pentapeptide)pyrophosphoryl-undecaprenol N-acetylglucosamine transferase | UDP-N-acetyl-alpha-D-glucosamine(2-) + Undecaprenyl-diphospho-N-acetylmuramoyl-L-alanyl-D-glutamyl-meso-2,6-diaminopimeloyl-D-alanyl-D-alanine -> H+ + Undecaprenyl-diphospho-N-acetylmuramoyl-(N-acetylglucosamine)-L-ala-D-glu-meso-2,6-diaminopimeloyl-D-ala-D-ala + UDP | cytoplasm | 2.4.1.227 | PJIAN_RS01590 or PJIAN_RS04965 | -
Peptidoglycan subunit synthesis | Peptidoglycan polymer (n-1 subunits) + H+ + Undecaprenyl-diphospho-N-acetylmuramoyl-(N-acetylglucosamine)-L-ala-D-glu-meso-2,6-diaminopimeloyl-D-ala-D-ala -> Peptidoglycan polymer (n subunits) + CO2 + Undecaprenyl diphosphate | cytoplasm | - | - | -
undecaprenyl-diphosphatase | H2O + Undecaprenyl diphosphate -> H+ + phosphate + Undecaprenyl phosphate | cytoplasm | 3.6.1.27 | PJIAN_RS02155 | -
UDP-N-acetylglucosamine:undecaprenylphosphate N-acetylglucosamine -1-phosphate transferase | UDP-N-acetyl-alpha-D-glucosamine(2-) + Undecaprenyl phosphate -> UMP + Undecaprenyl diphospho N-acetyl-glucosamine | cytoplasm | 2.7.8.33 | PJIAN_RS04420 | -
phospho-N-acetylmuramoyl-pentapeptide-transferase (gamma-glutamate) | UDP-N-acetylmuramoyl-L-alanyl-gamma-D-glutamyl-L-lysyl-D-alanyl-D-alanine + Undecaprenyl phosphate -> Undecaprenyl-diphospho-N-acetylmuramoyl-L-alanyl-gamma-D-glutamyl-L-lysyl-D-alanyl-D-alanine + UMP | cytoplasm | 2.7.8.13 | PJIAN_RS01570 | -
UDP-N-acetylglucosamine-N-acetylmuramyl-(pentapeptide)pyrophosphoryl-undecaprenol N-acetylglucosamine transferase | Undecaprenyl-diphospho-N-acetylmuramoyl-L-alanyl-gamma-D-glutamyl-L-lysyl-D-alanyl-D-alanine + UDP-N-acetyl-alpha-D-glucosamine(2-) -> H+ + Undecaprenyl-diphospho-N-acetylmuramoyl-(N-acetylglucosamine)-L-alanyl-gamma-D-glutamyl-L-lysyl-D-alanyl-D-alanine + UDP | cytoplasm | 2.4.1.227 | PJIAN_RS01590 or PJIAN_RS04965 | -
Undecaprenyl diphosphate synthase | Farnesyl diphosphate + 8 Isopentenyl diphosphate -> 8 Diphosphate + Undecaprenyl diphosphate | cytoplasm | 2.5.1.31 | PJIAN_RS00895 or PJIAN_RS06845 | -

Subsystem: Cell wall biosynthesis